Heme O biosynthesis in Brevibacterium rongguiense

Class: Porphyrin-containing compound metabolism. Proteins placed by automatic annotation (unreviewed entries).

Sub-pathway: heme O from protoheme
Step 1 of 1: heme o synthase (EC 2.5.1.141). Genes: ctaB (GSY69_04055, A0A6N9H5G1)
  heme b + (2E,6E)-farnesyl diphosphate + H2O = Fe(II)-heme o + diphosphate [RHEA:28070]
